Organism: Pheucticus melanocephalus. Proteins placed by automatic annotation (unreviewed entries).

Member: tRNA(Phe) 7-[(3-amino-3-carboxypropyl)-4-demethylwyosine(37)-N(4)]-methyltransferase (EC 2.1.1.282). Genes: Tyw3 (PHEMEL_R02009, A0A7K7CYJ0)
  4-demethyl-7-[(3S)-3-amino-3-carboxypropyl]wyosine(37) in tRNA(Phe) + S-adenosyl-L-methionine = 7-[(3S)-3-amino-3-carboxypropyl]wyosine(37) in tRNA(Phe) + S-adenosyl-L-homocysteine + H(+) [RHEA:36635]
Member: tRNA(Phe) [7-(3-amino-3-carboxypropyl)wyosine(37)-O]-methyltransferase (EC 2.1.1.290); tRNA(Phe) {7-[3-amino-3-(methoxycarbonyl)propyl]wyosine(37)-N}-methoxycarbonyltransferase (EC 2.3.1.231). Genes: Lcmt2 (PHEMEL_R08267, A0A7K7DIH8)
  7-[(3S)-3-amino-3-carboxypropyl]wyosine(37) in tRNA(Phe) + S-adenosyl-L-methionine = 7-[(3S)-(3-amino-3-methoxycarbonyl)propyl]wyosine(37) in tRNA(Phe) + S-adenosyl-L-homocysteine [RHEA:36903]
  7-[(3S)-(3-amino-3-methoxycarbonyl)propyl]wyosine(37) in tRNA(Phe) + S-adenosyl-L-methionine + CO2 = wybutosine(37) in tRNA(Phe) + S-adenosyl-L-homocysteine + 2 H(+) [RHEA:37119]

Pathway: wybutosine-tRNA(Phe) biosynthesis (trna modification) in Pheucticus melanocephalus.
